Organism: Citrus clementina
Source: MapMan bin assignment (PLAZA 5.0)

Genes assigned to this bin (1):
- LOC18039380 (protein CHLORORESPIRATORY REDUCTION 7, chloroplastic)

MapMan bin: Photosynthesis > photophosphorylation > chlororespiration > NADH dehydrogenase-like (NDH) complex > assembly and maintenance > assembly factor (CRR7)
Identifier: 1.1.8.1.6.6
Parent bin: Photosynthesis > photophosphorylation > chlororespiration > NADH dehydrogenase-like (NDH) complex > assembly and maintenance
